Fatty acid biosynthesis in Toxocara canis

Class: Lipid metabolism. Proteins placed by automatic annotation (unreviewed entries).

Member: 3-hydroxyacyl-[acyl-carrier-protein] dehydratase (EC 4.2.1.59); 3-oxoacyl-[acyl-carrier-protein] reductase (EC 1.1.1.100); beta-ketoacyl-[acyl-carrier-protein] synthase I (EC 2.3.1.41); enoyl-[acyl-carrier-protein] reductase (NADPH, Re-specific) (EC 1.3.1.39); enoyl-[acyl-carrier-protein] reductase (EC 1.3.1.104); [acyl-carrier-protein] S-acetyltransferase (EC 2.3.1.38); oleoyl-[acyl-carrier-protein] hydrolase (EC 3.1.2.14). Genes: A0A183UAG7
  a (3R)-hydroxyacyl-[ACP] = a (2E)-enoyl-[ACP] + H2O [RHEA:13097]
  (3R)-hydroxydecanoyl-[ACP] = (2E)-decenoyl-[ACP] + H2O [RHEA:41860]
  a (3R)-hydroxyacyl-[ACP] + NADP(+) = a 3-oxoacyl-[ACP] + NADPH + H(+) [RHEA:17397]
  a fatty acyl-[ACP] + malonyl-[ACP] + H(+) = a 3-oxoacyl-[ACP] + holo-[ACP] + CO2 [RHEA:22836]
  octanoyl-[ACP] + malonyl-[ACP] + H(+) = 3-oxodecanoyl-[ACP] + holo-[ACP] + CO2 [RHEA:41852]
  tetradecanoyl-[ACP] + malonyl-[ACP] + H(+) = 3-oxohexadecanoyl-[ACP] + holo-[ACP] + CO2 [RHEA:41900]
  decanoyl-[ACP] + malonyl-[ACP] + H(+) = 3-oxododecanoyl-[ACP] + holo-[ACP] + CO2 [RHEA:41868]
  dodecanoyl-[ACP] + malonyl-[ACP] + H(+) = 3-oxotetradecanoyl-[ACP] + holo-[ACP] + CO2 [RHEA:41884]
  hexanoyl-[ACP] + malonyl-[ACP] + H(+) = 3-oxooctanoyl-[ACP] + holo-[ACP] + CO2 [RHEA:41836]
  butanoyl-[ACP] + malonyl-[ACP] + H(+) = 3-oxohexanoyl-[ACP] + holo-[ACP] + CO2 [RHEA:41820]
  a 2,3-saturated acyl-[ACP] + NADP(+) = a (2E)-enoyl-[ACP] + NADPH + H(+) [RHEA:22564]
  (3R)-hydroxyhexadecanoyl-[ACP] = (2E)-hexadecenoyl-[ACP] + H2O [RHEA:41908]
  (3R)-hydroxytetradecanoyl-[ACP] = (2E)-tetradecenoyl-[ACP] + H2O [RHEA:41892]
  (3R)-hydroxyhexanoyl-[ACP] = (2E)-hexenoyl-[ACP] + H2O [RHEA:41828]
  3-oxodecanoyl-[ACP] + NADPH + H(+) = (3R)-hydroxydecanoyl-[ACP] + NADP(+) [RHEA:41856]
  (2E)-butenoyl-[ACP] + NADPH + H(+) = butanoyl-[ACP] + NADP(+) [RHEA:41812]
  3-oxooctanoyl-[ACP] + NADPH + H(+) = (3R)-hydroxyoctanoyl-[ACP] + NADP(+) [RHEA:41840]
  3-oxohexanoyl-[ACP] + NADPH + H(+) = (3R)-hydroxyhexanoyl-[ACP] + NADP(+) [RHEA:41824]
  hexadecanoyl-[ACP] + malonyl-[ACP] + H(+) = 3-oxooctadecanoyl-[ACP] + holo-[ACP] + CO2 [RHEA:41916]
  (3R)-hydroxydodecanoyl-[ACP] = (2E)-dodecenoyl-[ACP] + H2O [RHEA:41876]
  (3R)-hydroxybutanoyl-[ACP] = (2E)-butenoyl-[ACP] + H2O [RHEA:41808]
  3-oxobutanoyl-[ACP] + NADPH + H(+) = (3R)-hydroxybutanoyl-[ACP] + NADP(+) [RHEA:41804]
  (3R)-hydroxyoctanoyl-[ACP] = (2E)-octenoyl-[ACP] + H2O [RHEA:41844]
  3-oxohexadecanoyl-[ACP] + NADPH + H(+) = (3R)-hydroxyhexadecanoyl-[ACP] + NADP(+) [RHEA:41904]
  holo-[ACP] + acetyl-CoA = acetyl-[ACP] + CoA [RHEA:41788]
  3-oxooctadecanoyl-[ACP] + NADPH + H(+) = (3R)-hydroxyoctadecanoyl-[ACP] + NADP(+) [RHEA:41920]
  tetradecanoyl-[ACP] + H2O = tetradecanoate + holo-[ACP] + H(+) [RHEA:30123]
  (2E)-hexenoyl-[ACP] + NADPH + H(+) = hexanoyl-[ACP] + NADP(+) [RHEA:41832]
  (2E)-hexadecenoyl-[ACP] + NADPH + H(+) = hexadecanoyl-[ACP] + NADP(+) [RHEA:41912]
  acetyl-[ACP] + malonyl-[ACP] + H(+) = 3-oxobutanoyl-[ACP] + holo-[ACP] + CO2 [RHEA:41800]
  3-oxotetradecanoyl-[ACP] + NADPH + H(+) = (3R)-hydroxytetradecanoyl-[ACP] + NADP(+) [RHEA:41888]
  (2E)-decenoyl-[ACP] + NADPH + H(+) = decanoyl-[ACP] + NADP(+) [RHEA:41864]
  (2E)-dodecenoyl-[ACP] + NADPH + H(+) = dodecanoyl-[ACP] + NADP(+) [RHEA:41880]
  3-oxododecanoyl-[ACP] + NADPH + H(+) = (3R)-hydroxydodecanoyl-[ACP] + NADP(+) [RHEA:41872]
  (2E)-octadecenoyl-[ACP] + NADPH + H(+) = octadecanoyl-[ACP] + NADP(+) [RHEA:41928]
  (2E)-octenoyl-[ACP] + NADPH + H(+) = octanoyl-[ACP] + NADP(+) [RHEA:41848]
  (3R)-hydroxyoctadecanoyl-[ACP] = (2E)-octadecenoyl-[ACP] + H2O [RHEA:41924]
  hexadecanoyl-[ACP] + H2O = hexadecanoate + holo-[ACP] + H(+) [RHEA:41932]
  (2E)-tetradecenoyl-[ACP] + NADPH + H(+) = tetradecanoyl-[ACP] + NADP(+) [RHEA:41896]
Member: very-long-chain 3-oxoacyl-CoA synthase (EC 2.3.1.199). Genes: elo-4 (Tcan_14698, A0A0B2UUI8), elo-4 (Tcan_14692, A0A0B2UZ10), elo-4 (Tcan_14714, A0A0B2UZ67), elo-4 (Tcan_14701, A0A0B2UZZ4), elo-4 (Tcan_14716, A0A0B2V172), elo-4 (Tcan_05232, A0A0B2V442), elo-3 (Tcan_14060, A0A0B2V6V5), elo-3 (Tcan_07273, A0A0B2VB66), elo-3 (Tcan_03360, A0A0B2VU62), elovl6 (Tcan_07482, A0A0B2VUV8), elo-3 (Tcan_10626, A0A0B2VZI8), elo-4 (Tcan_11217, A0A0B2W0B1), A0A183TZL2, A0A183U1A4, A0A183U1T4, A0A183U8B7, A0A183U9X4, A0A183UNJ3, A0A183UTH4, A0A183UYW7, A0A183V152, A0A183V154, A0A183V1N7, A0A183V276, A0A183VD44
  a very-long-chain acyl-CoA + malonyl-CoA + H(+) = a very-long-chain 3-oxoacyl-CoA + CO2 + CoA [RHEA:32727]
Member: very-long-chain (3R)-3-hydroxyacyl-CoA dehydratase (EC 4.2.1.134). Genes: PTPLAD1 (Tcan_10643, A0A0B2V0L1), PTPLB (Tcan_05171, A0A0B2V5B0), A0A183UVU6, A0A183V4F7, A0A183V7G7
  a very-long-chain (3R)-3-hydroxyacyl-CoA = a very-long-chain (2E)-enoyl-CoA + H2O [RHEA:45812]
Other members. Genes: Fasn (Tcan_12854, A0A0B2UUA7), ELOVL6 (Tcan_12522, A0A0B2UYP8), A0A183U2M5, A0A183UEB0, A0A183UIB9, A0A183V153
